Regulation of TP53 Activity

Organism: Saccharomyces cerevisiae
Source: Reactome R-SCE-5633007; GO: regulation of signal transduction by p53 class mediator (GO:1901796)

Inferred computationally, by protein orthology, from the curated human pathway; names of forms and residue numbers follow that pathway's proteins.

References, PMID: 23825024, 20457558, 19450511, 25641576

Parent pathway: Transcriptional Regulation by TP53
Contains the pathways:
- Regulation of TP53 Activity through Phosphorylation
- Regulation of TP53 Activity through Acetylation
- Regulation of TP53 Expression and Degradation

Participating genes (sub-pathways included) (25): AVO1, BIT2, BIT61, CKA1, CKA2, CKB1, ESA1, ESS1, LST8, MKK1, MKK2, MSS4, NTO1, PBS2, PHO23, PKH2, POB3, SAS3, SCH9, SPT16, STE7, TOR2, TSC11, YNG2, YPK1